Protein translocation > nucleus > nucleocytoplasmic transport > cargo receptor activities > import karyopherin (IMB2)
Arabidopsis thaliana, MapMan bin assignment (PLAZA 5.0)

Identifier: 23.5.1.2.3
Parent bin: Protein translocation > nucleus > nucleocytoplasmic transport > cargo receptor activities

Genes assigned to this bin (2):
- TRN1
- AT2G16960 (ARM repeat superfamily protein)
